Ligand: TNC
Organism: Pan troglodytes

Receptors in cell-cell communication lists:
CNTN1: listed by ConnectomeDB2025; inferred from the human pair; PMID 10103110
CNTN2: listed by ConnectomeDB2025; inferred from the human pair; PMID 8663515
EGFR: listed by ConnectomeDB2025; inferred from the human pair; PMID 11470832
FN1: listed by ConnectomeDB2025; inferred from the human pair; PMID 11731446
ITGA2: listed by ConnectomeDB2025; inferred from the human pair; PMID 9219848
ITGA7: listed by ConnectomeDB2025; inferred from the human pair; PMID 14715956
ITGA8: listed by ConnectomeDB2025; inferred from the human pair; PMID 7559467
ITGA9: listed by ConnectomeDB2025; inferred from the human pair; PMID 29259017
ITGAV: listed by ConnectomeDB2025; inferred from the human pair; PMID 7693733, 9219848, 9314546
ITGB1: listed by ConnectomeDB2025; inferred from the human pair; PMID 14715956, 29259017, 7693733, 9219848
ITGB3: listed by ConnectomeDB2025; inferred from the human pair; PMID 10747940, 7693733, 9314546
ITGB6: listed by ConnectomeDB2025; inferred from the human pair; PMID 23958855
PTPRB: listed by ConnectomeDB2025; inferred from the human pair; PMID 11313993
PTPRZ1: listed by ConnectomeDB2025; inferred from the human pair; PMID 20689858, 37356715
TLR4: listed by ConnectomeDB2025; inferred from the human pair; PMID 29150600